Organism: Physcomitrium patens
Source: MapMan bin assignment (PLAZA 5.0)

Transducer (4):
LOC112278713, LOC112293568, LOC112296036, LOC112275164

Substrate adaptor of SCF ubiquitin ligase (1):
LOC112276151

MapMan bin: Phytohormone action > gibberellin > perception and signal transduction
Identifier: 11.6.2
Parent bin: Phytohormone action > gibberellin
Child terms with annotated genes: Phytohormone action > gibberellin > perception and signal transduction > signal transducer (DELLA) (4); Phytohormone action > gibberellin > perception and signal transduction > substrate adaptor of SCF ubiquitin ligase (SLY) (1)
